A KEGG organism pathway
Organism: Helicoverpa zea (corn earworm) (Eukaryotes > Animals > Insects > Lepidoptera)
Derived from the reference map by orthology, which does not show that the pathway is active here.

## Reaction sequence 1
(1) Pantothenate => D-4'-Phosphopantothenate. ATP + Pantothenate <=> ADP + D-4'-Phosphopantothenate (R03018, EC 2.7.1.33). Catalysed by type II pantothenate kinase: 124640562, fbl (124644062).
(2) D-4'-Phosphopantothenate => (R)-4'-Phosphopantothenoyl-L-cysteine. ATP + D-4'-Phosphopantothenate + L-Cysteine <=> AMP + Diphosphate + (R)-4'-Phosphopantothenoyl-L-cysteine (R04230, EC 6.3.2.51). Catalysed by phosphopantothenate---cysteine ligase (ATP): Ppcs (124634269).
(3) (R)-4'-Phosphopantothenoyl-L-cysteine => Pantetheine 4'-phosphate. (R)-4'-Phosphopantothenoyl-L-cysteine <=> Pantetheine 4'-phosphate + CO2 (R03269, EC 4.1.1.36). Catalysed by phosphopantothenoylcysteine decarboxylase: Ppcdc (124637429).
(4) Pantetheine 4'-phosphate <=> Dephospho-CoA. ATP + Pantetheine 4'-phosphate <=> Diphosphate + Dephospho-CoA (R03035, EC 2.7.7.3). Catalysed by phosphopantetheine adenylyltransferase / dephospho-CoA kinase: Ppat-Dpck (124637652).
(5) Dephospho-CoA => CoA. ATP + Dephospho-CoA <=> ADP + CoA (R00130, EC 2.7.1.24). Catalysed by phosphopantetheine adenylyltransferase / dephospho-CoA kinase: Ppat-Dpck.

## Reaction sequence 2
(1) Uracil <=> 5,6-Dihydrouracil. 5,6-Dihydrouracil + NADP+ <=> Uracil + NADPH + H+ (R00978, EC 1.3.1.2). Catalysed by dihydropyrimidine dehydrogenase (NADP+): su(r) (124633524).
(2) 5,6-Dihydrouracil => 3-Ureidopropionate. 5,6-Dihydrouracil + H2O <=> 3-Ureidopropionate (R02269, EC 3.5.2.2). Catalysed by dihydropyrimidinase: CRMP (124642647).
(3) 3-Ureidopropionate => beta-Alanine. 3-Ureidopropionate + H2O <=> beta-Alanine + CO2 + Ammonia (R00905, EC 3.5.1.6). Catalysed by beta-ureidopropionase: 124636848, 124636908, 124637056.
(4) New starting compound: Thymine => (R)-5,6-Dihydrothymine. (R)-5,6-Dihydrothymine + NADP+ <=> Thymine + NADPH + H+ (R01415, EC 1.3.1.2). Catalysed by dihydropyrimidine dehydrogenase (NADP+): su(r).
(5) (R)-5,6-Dihydrothymine => (R)-3-Ureidoisobutyrate. (R)-5,6-Dihydrothymine + H2O <=> (R)-3-Ureidoisobutyrate (R03055, EC 3.5.2.2). Catalysed by dihydropyrimidinase: CRMP.
(6) (R)-3-Ureidoisobutyrate => (R)-3-Amino-2-methylpropanoate. (R)-3-Ureidoisobutyrate + H2O <=> (R)-3-Amino-2-methylpropanoate + CO2 + Ammonia (R04666, EC 3.5.1.6). Catalysed by beta-ureidopropionase: 124636848, 124636908, 124637056.

## Further reactions
L-Valine <=> 3-Methyl-2-oxobutanoic acid. L-Valine + 2-Oxoglutarate <=> 3-Methyl-2-oxobutanoic acid + L-Glutamate (R01214, EC 2.6.1.42). Catalysed by branched-chain amino acid aminotransferase: Bcat (124632364).
L-Aspartate => beta-Alanine. L-Aspartate <=> beta-Alanine + CO2 (R00489, EC 4.1.1.11). Catalysed by sulfinoalanine decarboxylase / aspartate 1-decarboxylase: black (124634835), 124640960.
3-Aminopropanal => beta-Alanine. 3-Aminopropanal + NAD+ + H2O <=> beta-Alanine + NADH + H+ (R00904, EC 1.2.1.3). Catalysed by aldehyde dehydrogenase (NAD+): 124629636, 124629924, Aldh (124636788).
Pantetheine => Pantetheine 4'-phosphate. ATP + Pantetheine <=> ADP + Pantetheine 4'-phosphate (R02971, EC 2.7.1.33). Catalysed by type II pantothenate kinase: 124640562, fbl.
N-((R)-Pantothenoyl)-L-cysteine => (R)-4'-Phosphopantothenoyl-L-cysteine. ATP + N-((R)-Pantothenoyl)-L-cysteine <=> ADP + (R)-4'-Phosphopantothenoyl-L-cysteine (R04391, EC 2.7.1.33). Catalysed by type II pantothenate kinase: 124640562, fbl.

Name of this pathway: Pantothenate and CoA biosynthesis - Helicoverpa zea (corn earworm)
KEGG pathway hze00770
Class: Metabolism > Metabolism of cofactors and vitamins

## Modules complete in this genome
Pyrimidine degradation, uracil => beta-alanine, thymine => 3-aminoisobutanoate (M00046)
Coenzyme A biosynthesis, pantothenate => CoA (M00120)
